One subsystem of EMBL GEMs Leisingera daeponensis DSM 23529, a genome-scale metabolic model of Leisingera daeponensis DSM 23529: 4 reactions and 7 genes.
The model file names no subsystems; reactions are grouped by the subsystem or pathway that their identifiers have in BiGG, VMH, KEGG or MetaCyc, so a group may be only a fragment of its pathway.

- Glycolate + O2 => Glyoxylate + Hydrogen peroxide in the cytosol. Glycolate oxidase (EC 1.1.3.15), encoded by WP_027244849.1 and WP_027244851.1 and WP_084204485.1.
- Glyoxylate + H2O + NAD+ => 2 H+ + NADH + Oxalate in the cytosol. Glyoxylate oxidase, encoded by WP_027245056.1 or WP_027245480.1.
- Glyoxylate + L-Serine <=> Glycine + Hydroxypyruvate in the cytosol. Serine-glyoxilate aminotransferase (EC 2.6.1.45), encoded by WP_036761225.1.
- Glycine + H2O + O2 => Glyoxylate + Hydrogen peroxide + Ammonium in the cytosol. Glycine oxidase (EC 1.4.3.19, 1.4.3.3), encoded by WP_027244796.1.

Genes: WP_027245056.1, WP_027245480.1, WP_027244849.1, WP_027244851.1, WP_084204485.1, WP_027244796.1, WP_036761225.1

Subsystem: Glyoxylate and dicarboxylate metabolism